L-phenylalanine biosynthesis in Burkholderia reimsis

Class: Amino-acid biosynthesis. Proteins placed by automatic annotation (unreviewed entries).

Sub-pathway: phenylpyruvate from prephenate
Step 1 of 1: prephenate dehydratase (EC 4.2.1.51). Genes: DPV79_08130 (A0A365QYJ2)
  prephenate + H(+) = 3-phenylpyruvate + CO2 + H2O [RHEA:21648]
Step 1 of 1: prephenate dehydratase (EC 4.2.1.51); chorismate mutase (EC 5.4.99.5). Genes: DPV79_38160 (A0A365QHZ1), DPV79_25020 (A0A365QQ85), DPV79_14390 (A0A365QWL5)
  prephenate + H(+) = 3-phenylpyruvate + CO2 + H2O [RHEA:21648]
  chorismate = prephenate [RHEA:13897]
